Gluconeogenesis in Pollutimonas harenae

Class: Carbohydrate biosynthesis. Proteins placed by automatic annotation (unreviewed entries).

Member: pyruvate, water dikinase (EC 2.7.9.2). Genes: ppsA (H0A62_10635, A0A853H214)
  pyruvate + ATP + H2O = phosphoenolpyruvate + AMP + phosphate + 2 H(+) [RHEA:11364]
Member: glucose-6-phosphate isomerase (EC 5.3.1.9). Genes: pgi (H0A62_01955, A0A853GZ73)
  alpha-D-glucose 6-phosphate = beta-D-fructose 6-phosphate [RHEA:11816]
Member: triose-phosphate isomerase (EC 5.3.1.1). Genes: tpiA (H0A62_07560, A0A853H2J6)
  D-glyceraldehyde 3-phosphate = dihydroxyacetone phosphate [RHEA:18585]
